One subsystem of Gut microbiome atlas model msp_1332, a genome-scale metabolic model of unclassified Christensenellaceae-Catabacteriaceae (metagenomic species pangenome msp_1332): 9 reactions.
The model file names no subsystems; reactions are grouped by the subsystem or pathway that their identifiers have in BiGG, VMH, KEGG or MetaCyc, so a group may be only a fragment of its pathway.

1. 3-Carboxy-3-hydroxy-4-methylpentanoate 3-methyl-2-oxobutanoate-lyase, EC 2.3.3.13, 4.1.3.12
   H2O + Acetyl-CoA + 3-Methyl-2-oxobutanoate -> CoA + H+ + 2-Isopropylmalate  (cytosol)

2. 2-Isopropylmalate hydro-lyase, EC 4.2.1.33
   2-Isopropylmalate <-> H2O + 2-Isopropylmaleate  (cytosol)

3. 3-Isopropylmalate hydro-lyase, EC 4.2.1.33
   3-Isopropylmalate <-> H2O + 2-Isopropylmaleate  (cytosol)

4. (R)-2-Methylmalate hydro-lyase, EC 4.2.1.35
   D-Citramalate <-> H2O + Citraconate  (cytosol)

5. rxn02751
   H2O + Citraconate <-> D-erythro-3-Methylmalate  (cytosol)

6. (R)-2,3-Dihydroxy-3-methylbutanoate:NADP+ oxidoreductase, EC 1.1.1.86
   NADPH + H+ + 2-Oxo-3-hydroxyisovalerate -> NADP + 2,3-Dihydroxy-isovalerate  (cytosol)

7. 2-aceto-2-hydroxybutanoate synthase, EC 4.1.3.18
   Pyruvate + H+ + 2-Oxobutyrate -> CO2 + 2-Aceto-2-hydroxybutanoate  (cytosol)

8. (S)-2-Aceto-2-hydroxybutanoate:NADP+ oxidoreductase (isomerizing), EC 1.1.1.86, 5.4.99.3
   2-Aceto-2-hydroxybutanoate <-> (R)-3-Hydroxy-3-methyl-2-oxopentanoate  (cytosol)

9. (R)-2,3-Dihydroxy-3-methylpentanoate:NADP+ oxidoreductase, EC 1.1.1.86
   NADPH + H+ + (R)-3-Hydroxy-3-methyl-2-oxopentanoate -> NADP + 2,3-Dihydroxy-3-methylvalerate  (cytosol)

Subsystem: Valine, leucine and isoleucine biosynthesis